Organism: Rattus norvegicus (translated from human by orthology)
Evidence: text mining, prediction, high-throughput screens or automatic expansion of pathway diagrams; not curated as such by hand

Text-mined or predicted regulation:
1. Transcription factors without a cited paper, each regulates transcription of [this gene product]: A0A8I5ZMQ8 [ENCODE-proximal, PAZAR, DoRothEA confidence D]; Esr1, Ets1, Fos, Foxa1, Gata2, Tfap2c, Tp53 [PAZAR, DoRothEA confidence D]

Target: Ankrd62l
Identifier: A0A8I6G1V0